Organism: Maridesulfovibrio hydrothermalis AM13 = DSM 14728. Proteins placed by automatic annotation (unreviewed entries).

Member: acyl phosphate:glycerol-3-phosphate acyltransferase (EC 2.3.1.275). Genes: plsY (DESAM_22819, L0RHM8)
  an acyl phosphate + sn-glycerol 3-phosphate = a 1-acyl-sn-glycero-3-phosphate + phosphate [RHEA:34075]
Member: phosphate acyltransferase (EC 2.3.1.274). Genes: plsX (DESAM_20240, L0RAE4)
  a fatty acyl-[ACP] + phosphate = an acyl phosphate + holo-[ACP] [RHEA:42292]

Pathway: phospholipid metabolism (lipid metabolism) in Maridesulfovibrio hydrothermalis AM13 = DSM 14728.
